1-deoxy-D-xylulose 5-phosphate biosynthesis in Bifidobacterium oedipodis

Class: Metabolic intermediate biosynthesis. Proteins placed by automatic annotation (unreviewed entries).

Other members. Genes: G1C95_1267 (A0A7Y0HRH7)
